1-deoxy-D-xylulose 5-phosphate biosynthesis in Bergeriella denitrificans

Class: Metabolic intermediate biosynthesis. Proteins placed by automatic annotation (unreviewed entries).

Sub-pathway: 1-deoxy-D-xylulose 5-phosphate from D-glyceraldehyde 3-phosphate and pyruvate
Step 1 of 1: 1-deoxy-D-xylulose-5-phosphate synthase (EC 2.2.1.7). Genes: dxs (NCTC10295_01587, A0A378UJ95)
  D-glyceraldehyde 3-phosphate + pyruvate + H(+) = 1-deoxy-D-xylulose 5-phosphate + CO2 [RHEA:12605]
